Methylglyoxal degradation in Legionella feeleii

Class: Secondary metabolite metabolism. Proteins placed by automatic annotation (unreviewed entries).

Sub-pathway: (R)-lactate from methylglyoxal
Step 2 of 2: hydroxyacylglutathione hydrolase (EC 3.1.2.6). Genes: gloB (Lfee_3204, A0A0W0TIZ9)
  an S-(2-hydroxyacyl)glutathione + H2O = a 2-hydroxy carboxylate + glutathione + H(+) [RHEA:21864]
